Methylglyoxal Metabolism in Rhodanobacter glycinis MO64
Subsystem of EMBL GEMs Rhodanobacter glycinis MO64, a genome-scale metabolic model of Rhodanobacter glycinis MO64. It holds 4 reactions and 7 genes.
The model file names no subsystems; reactions are grouped by the subsystem or pathway that their identifiers have in BiGG, VMH, KEGG or MetaCyc, so a group may be only a fragment of its pathway.

1. Methylglyoxal synthase, EC 4.2.3.3
   Dihydroxyacetone phosphate → Methylglyoxal + Phosphate  (cytosol)
   Genes: WP_008215895.1 (can also be spontaneous)

2. Aldose reductase (methylglyoxal), EC 1.1.1.-
   H+ + Methylglyoxal + Nicotinamide adenine dinucleotide phosphate - reduced → Acetol + Nicotinamide adenine dinucleotide phosphate  (cytosol)
   Genes: WP_092702351.1 or WP_092704268.1

3. Lactoylglutathione lyase, EC 4.4.1.5
   Reduced glutathione + Methylglyoxal → (R)-S-Lactoylglutathione  (cytosol)
   Genes: WP_092701110.1 or WP_092704777.1

4. Hydroxyacylglutathione hydrolase, EC 3.1.2.6
   H2O + (R)-S-Lactoylglutathione → Reduced glutathione + H+ + D-Lactate  (cytosol)
   Genes: WP_008207510.1 or WP_092704872.1

Genes: WP_092702351.1, WP_092704268.1, WP_008207510.1, WP_092704872.1, WP_092701110.1, WP_092704777.1, WP_008215895.1